# Valine, leucine and isoleucine degradation - Roseivivax marinus
KEGG pathway rmh00280
Organism: Roseivivax marinus (Prokaryotes > Bacteria > Alphaproteobacteria > Roseivivax)
The steps and any description are KEGG's general ones. This genome's genes are matched to them by orthology.
Class: Metabolism > Amino acid metabolism

Propanoyl-CoA metabolism, propanoyl-CoA => succinyl-CoA (module M00741, complete in this genome):
1) Propanoyl-CoA => (S)-Methylmalonyl-CoA. ATP + Propanoyl-CoA + HCO3- <=> ADP + Orthophosphate + (S)-Methylmalonyl-CoA (R01859, EC 6.4.1.3). Catalysed by propionyl-CoA carboxylase alpha subunit: LVO79_09915; propionyl-CoA carboxylase beta subunit: LVO79_09945.
2) (S)-Methylmalonyl-CoA <=> (R)-Methylmalonyl-CoA. (R)-Methylmalonyl-CoA <=> (S)-Methylmalonyl-CoA (R02765, EC 5.1.99.1). Catalysed by methylmalonyl-CoA/ethylmalonyl-CoA epimerase: mce (LVO79_16000).
3) (R)-Methylmalonyl-CoA <=> Succinyl-CoA (R00833, EC 5.4.99.2). Catalysed by methylmalonyl-CoA mutase: scpA (LVO79_09900).

Leucine degradation, leucine => acetoacetate + acetyl-CoA (module M00036, partly present):
1) L-Leucine <=> 4-Methyl-2-oxopentanoate. L-Leucine + 2-Oxoglutarate <=> 4-Methyl-2-oxopentanoate + L-Glutamate (R01090, EC 2.6.1.42). Catalysed by branched-chain amino acid aminotransferase: LVO79_12865, LVO79_14885, LVO79_15180.
2) 4-Methyl-2-oxopentanoate + Enzyme N6-(lipoyl)lysine => [Dihydrolipoyllysine-residue (2-methylpropanoyl)transferase] S-(3-methylbutanoyl)dihydrolipoyllysine. Reaction R07601 then R07602. No gene is listed for this step.
3) [Dihydrolipoyllysine-residue (2-methylpropanoyl)transferase] S-(3-methylbutanoyl)dihydrolipoyllysine => 3-Methylbutanoyl-CoA + Enzyme N6-(dihydrolipoyl)lysine. Reaction R04097. No gene is listed for this step.
4) Enzyme N6-(dihydrolipoyl)lysine => Enzyme N6-(lipoyl)lysine. Enzyme N6-(dihydrolipoyl)lysine + NAD+ <=> Enzyme N6-(lipoyl)lysine + NADH + H+ (R07618, EC 1.8.1.4). Catalysed by dihydrolipoyl dehydrogenase: lpdA (LVO79_00300), lpdA (LVO79_00995).
5) From the product of step 3: 3-Methylbutanoyl-CoA => 3-Methylcrotonyl-CoA. 3-Methylbutanoyl-CoA + FAD <=> 3-Methylcrotonyl-CoA + FADH2 (R04095, EC 1.3.8.4, 1.3.8.7). Catalysed by acyl-CoA dehydrogenase: LVO79_07125, LVO79_18905; isovaleryl-CoA dehydrogenase: LVO79_04080.
6) 3-Methylcrotonyl-CoA => 3-Methylglutaconyl-CoA. ATP + 3-Methylcrotonyl-CoA + HCO3- <=> ADP + Orthophosphate + 3-Methylglutaconyl-CoA (R04138, EC 6.4.1.4). Catalysed by 3-methylcrotonyl-CoA carboxylase alpha subunit: LVO79_04110; 3-methylcrotonyl-CoA carboxylase beta subunit: LVO79_04100.
7) 3-Methylglutaconyl-CoA <=> (S)-3-Hydroxy-3-methylglutaryl-CoA. (S)-3-Hydroxy-3-methylglutaryl-CoA <=> 3-Methylglutaconyl-CoA + H2O (R02085, EC 4.2.1.18). Catalysed by methylglutaconyl-CoA hydratase: LVO79_04125.
8) (S)-3-Hydroxy-3-methylglutaryl-CoA => Acetoacetate. (S)-3-Hydroxy-3-methylglutaryl-CoA <=> Acetyl-CoA + Acetoacetate (R01360, EC 4.1.3.4). Catalysed by hydroxymethylglutaryl-CoA lyase: LVO79_04120.

Further reactions:
- (S)-2-Methylbutanoyl-CoA => 2-Methylbut-2-enoyl-CoA. (S)-2-Methylbutanoyl-CoA + Acceptor <=> 2-Methylbut-2-enoyl-CoA + Reduced acceptor (R03172, EC 1.3.8.7). Catalysed by acyl-CoA dehydrogenase: LVO79_07125, LVO79_18905.
- 2-Methylbut-2-enoyl-CoA => (2S,3S)-3-Hydroxy-2-methylbutanoyl-CoA. (2S,3S)-3-Hydroxy-2-methylbutanoyl-CoA <=> 2-Methylbut-2-enoyl-CoA + H2O (R04204, EC 4.2.1.17). Catalysed by 3-hydroxyacyl-CoA dehydrogenase / enoyl-CoA hydratase / 3-hydroxybutyryl-CoA epimerase: LVO79_03660, LVO79_07195, LVO79_19020; 3-hydroxyacyl-CoA dehydrogenase / enoyl-CoA hydratase / 3-hydroxybutyryl-CoA epimerase / enoyl-CoA isomerase: LVO79_07205.
- (2S,3S)-3-Hydroxy-2-methylbutanoyl-CoA <=> 2-Methylacetoacetyl-CoA. (2S,3S)-3-Hydroxy-2-methylbutanoyl-CoA + NAD+ <=> 2-Methylacetoacetyl-CoA + NADH + H+ (R04203, EC 1.1.1.35). Catalysed by 3-hydroxyacyl-CoA dehydrogenase / enoyl-CoA hydratase / 3-hydroxybutyryl-CoA epimerase: LVO79_03660, LVO79_07195, LVO79_19020; 3-hydroxyacyl-CoA dehydrogenase / enoyl-CoA hydratase / 3-hydroxybutyryl-CoA epimerase / enoyl-CoA isomerase: LVO79_07205.
- 2-Methylacetoacetyl-CoA => Propanoyl-CoA + Acetyl-CoA. Propanoyl-CoA + Acetyl-CoA <=> CoA + 2-Methylacetoacetyl-CoA (R00927, EC 2.3.1.16). Catalysed by acetyl-CoA acyltransferase: LVO79_07145, LVO79_16150.
- Acetyl-CoA <=> Acetoacetyl-CoA. 2 Acetyl-CoA <=> CoA + Acetoacetyl-CoA (R00238, EC 2.3.1.16, 2.3.1.9). Catalysed by acetyl-CoA C-acetyltransferase: LVO79_16150, LVO79_01235, LVO79_03665, LVO79_07190, LVO79_15670, LVO79_19015; acetyl-CoA acyltransferase: LVO79_07145, LVO79_16150.
- 2-Methylpropanoyl-CoA => 2-Methylprop-2-enoyl-CoA. 2-Methylpropanoyl-CoA + Acceptor <=> 2-Methylprop-2-enoyl-CoA + Reduced acceptor (R02661, EC 1.3.8.7). Catalysed by acyl-CoA dehydrogenase: LVO79_07125, LVO79_18905.
- 2-Methylprop-2-enoyl-CoA => (S)-3-Hydroxyisobutyryl-CoA. 2-Methylprop-2-enoyl-CoA + H2O <=> (S)-3-Hydroxyisobutyryl-CoA (R04224, EC 4.2.1.17). Catalysed by 3-hydroxyacyl-CoA dehydrogenase / enoyl-CoA hydratase / 3-hydroxybutyryl-CoA epimerase: LVO79_03660, LVO79_07195, LVO79_19020; 3-hydroxyacyl-CoA dehydrogenase / enoyl-CoA hydratase / 3-hydroxybutyryl-CoA epimerase / enoyl-CoA isomerase: LVO79_07205.
- (S)-3-Hydroxyisobutyrate <=> (S)-Methylmalonate semialdehyde. (S)-3-Hydroxyisobutyrate + NAD+ <=> (S)-Methylmalonate semialdehyde + NADH + H+ (R05066, EC 1.1.1.31). Catalysed by 3-hydroxyisobutyrate dehydrogenase: mmsB (LVO79_06440).
- (S)-Methylmalonate semialdehyde => Methylmalonate. (S)-Methylmalonate semialdehyde + NAD+ + H2O <=> Methylmalonate + NADH + H+ (R03869, EC 1.2.1.3). Catalysed by aldehyde dehydrogenase (NAD+): LVO79_09275, LVO79_10250, LVO79_19740.
- Methylmalonate => (R)-Methylmalonyl-CoA. Methylmalonate + CoA + ATP <=> (R)-Methylmalonyl-CoA + AMP + Diphosphate (R03383, EC 6.2.1.-). Catalysed by malonyl-CoA/methylmalonyl-CoA synthetase: LVO79_13420, LVO79_19530.
- 3-Methylcrotonyl-CoA <=> 3-Hydroxyisovaleryl-CoA. 3-Hydroxyisovaleryl-CoA <=> 3-Methylcrotonyl-CoA + H2O (R04137, EC 4.2.1.17). Catalysed by 3-hydroxyacyl-CoA dehydrogenase / enoyl-CoA hydratase / 3-hydroxybutyryl-CoA epimerase: LVO79_03660, LVO79_07195, LVO79_19020; 3-hydroxyacyl-CoA dehydrogenase / enoyl-CoA hydratase / 3-hydroxybutyryl-CoA epimerase / enoyl-CoA isomerase: LVO79_07205.
- Acetoacetate <=> Acetoacetyl-CoA. Succinyl-CoA + Acetoacetate <=> Succinate + Acetoacetyl-CoA (R00410, EC 2.8.3.5). Catalysed by 3-oxoacid CoA-transferase subunit A: LVO79_12275; 3-oxoacid CoA-transferase subunit B: LVO79_12265.
- L-Valine <=> 3-Methyl-2-oxobutanoic acid. L-Valine + 2-Oxoglutarate <=> 3-Methyl-2-oxobutanoic acid + L-Glutamate (R01214, EC 2.6.1.42). Catalysed by branched-chain amino acid aminotransferase: LVO79_12865, LVO79_14885, LVO79_15180.
- 2-Methyl-3-oxopropanoate => Propanoyl-CoA. 2-Methyl-3-oxopropanoate + CoA + NAD+ <=> Propanoyl-CoA + CO2 + NADH + H+ (R00922, EC 1.2.1.27). Catalysed by malonate-semialdehyde dehydrogenase (acetylating) / methylmalonate-semialdehyde dehydrogenase: LVO79_06465.
- L-Isoleucine <=> (S)-3-Methyl-2-oxopentanoic acid. L-Isoleucine + 2-Oxoglutarate <=> (S)-3-Methyl-2-oxopentanoic acid + L-Glutamate (R02199, EC 2.6.1.42). Catalysed by branched-chain amino acid aminotransferase: LVO79_12865, LVO79_14885, LVO79_15180.

Modules complete in this genome:
- Propanoyl-CoA metabolism, propanoyl-CoA => succinyl-CoA (M00741)
